One subsystem of EMBL GEMs Pseudorhodobacter wandonensis KCTC 23672, a genome-scale metabolic model of Pseudorhodobacter wandonensis KCTC 23672: 4 reactions and 3 genes.
The model file names no subsystems; reactions are grouped by the subsystem or pathway that their identifiers have in BiGG, VMH, KEGG or MetaCyc, so a group may be only a fragment of its pathway.

1. 2 Methylprop 2 enoyl CoA  2 Methylbut 2 enoyl CoA, EC 4.2.1.17
   H2O + Trans-2-Methylbut-2-enoyl-CoA ⇌ (S)-3-Hydroxy-2-methylbutyryl-CoA  (cytosol)
   Genes: WP_050522032.1 or WP_050524957.1

2. 3 hydroxyacyl CoA dehydrogenase  2 Methylacetoacetyl CoA, EC 1.1.1.35
   Nicotinamide adenine dinucleotide + (S)-3-Hydroxy-2-methylbutyryl-CoA ⇌ H+ + Nicotinamide adenine dinucleotide - reduced + 2-Methyl-3-acetoacetyl-CoA  (cytosol)

3. 2-Methylacetyl-CoA thiolase, EC 2.3.1.9
   Coenzyme A + 2-Methyl-3-acetoacetyl-CoA → Acetyl-CoA + Propanoyl-CoA  (cytosol)
   Genes: WP_050523965.1

4. 2-oxoisovalerate dehydrogenase (acylating; 3-methyl-2-oxopentanoate), EC 1.2.1.25
   (S)-3-Methyl-2-oxopentanoate + Coenzyme A + Nicotinamide adenine dinucleotide → CO2 + Nicotinamide adenine dinucleotide - reduced + 2-Methylbutanoyl-CoA  (cytosol)

Genes: WP_050522032.1, WP_050524957.1, WP_050523965.1

Subsystem: Valine, leucine and isoleucine degradation